LPS core biosynthesis in Methylomagnum ishizawai

Class: Bacterial outer membrane biogenesis. Proteins placed by automatic annotation (unreviewed entries).

Member: D-glycero-beta-D-manno-heptose-7-phosphate kinase (EC 2.7.1.167); D-glycero-beta-D-manno-heptose 1-phosphate adenylyltransferase (EC 2.7.7.70). Genes: hldE (SAMN02949497_0621, A0A1Y6CXQ4), hldE (SAMN02949497_3695, A0A1Y6D109)
  D-glycero-beta-D-manno-heptose 7-phosphate + ATP = D-glycero-beta-D-manno-heptose 1,7-bisphosphate + ADP + H(+) [RHEA:27473]
  D-glycero-beta-D-manno-heptose 1-phosphate + ATP + H(+) = ADP-D-glycero-beta-D-manno-heptose + diphosphate [RHEA:27465]
Member: lipid IVA 3-deoxy-D-manno-octulosonic acid transferase (EC 2.4.99.12). Genes: SAMN02949497_2873 (A0A1Y6CXW0)
  lipid IVA (E. coli) + CMP-3-deoxy-beta-D-manno-octulosonate = alpha-Kdo-(2->6)-lipid IVA (E. coli) + CMP + H(+) [RHEA:28066]
